Cofactor and Prosthetic Group Biosynthesis in Nocardia vermiculata NBRC 100427
Subsystem of EMBL GEMs Nocardia vermiculata NBRC 100427, a genome-scale metabolic model of Nocardia vermiculata NBRC 100427. It holds 115 reactions and 114 genes.
The model file names no subsystems; reactions are grouped by the subsystem or pathway that their identifiers have in BiGG, VMH, KEGG or MetaCyc, so a group may be only a fragment of its pathway.

1. 4-aminobenzoate synthase, EC 4.1.3.38
   4-amino-4-deoxychorismate => 4-Aminobenzoate + H+ + Pyruvate  (cytosol)
   Genes: WP_067872189.1 or WP_067875387.1

2. Dihydropteroate synthase, EC 2.5.1.15
   4-Aminobenzoate + 6-hydroxymethyl-dihydropterin pyrophosphate => Dihydropteroate + Diphosphate  (cytosol)
   Genes: WP_067869476.1 or WP_084474099.1

3. Dihydrofolate synthase, EC 6.3.2.17
   ATP + Dihydropteroate + L-Glutamate => ADP + 7,8-Dihydrofolate + H+ + Phosphate  (cytosol)
   Genes: WP_067869335.1

4. Dihydrofolate reductase, EC 1.5.1.3
   7,8-Dihydrofolate + H+ + NADPH <=> NADP+ + 5,6,7,8-Tetrahydrofolate  (cytosol)
   Genes: WP_067870202.1

5. 1-deoxy-D-xylulose 5-phosphate synthase, EC 2.2.1.7
   Glyceraldehyde 3-phosphate + H+ + Pyruvate => CO2 + 1-deoxy-D-xylulose 5-phosphate  (cytosol)
   Genes: WP_067874948.1 or WP_067876533.1

6. 1-deoxy-D-xylulose reductoisomerase, EC 1.1.1.267
   1-deoxy-D-xylulose 5-phosphate + H+ + NADPH => 2-C-methyl-D-erythritol 4-phosphate + NADP+  (cytosol)
   Genes: WP_067876699.1

7. 2-C-methyl-D-erythritol 4-phosphate cytidylyltransferase, EC 2.7.7.60
   2-C-methyl-D-erythritol 4-phosphate + CTP + H+ => 4-(cytidine 5'-diphospho)-2-C-methyl-D-erythritol + Diphosphate  (cytosol)
   Genes: WP_084474110.1

8. 4-(cytidine 5'-diphospho)-2-C-methyl-D-erythritol kinase, EC 2.7.1.148
   4-(cytidine 5'-diphospho)-2-C-methyl-D-erythritol + ATP => 2-phospho-4-(cytidine 5'-diphospho)-2-C-methyl-D-erythritol + ADP + H+  (cytosol)
   Genes: WP_067870367.1

9. 2-C-methyl-D-erythritol 2,4-cyclodiphosphate synthase, EC 4.6.1.12
   2-phospho-4-(cytidine 5'-diphospho)-2-C-methyl-D-erythritol => 2-C-methyl-D-erythritol 2,4-cyclodiphosphate + CMP  (cytosol)
   Genes: WP_067870923.1

10. 2C-methyl-D-erythritol 2,4 cyclodiphosphate dehydratase
   2-C-methyl-D-erythritol 2,4-cyclodiphosphate + NADH => 1-hydroxy-2-methyl-2-(E)-butenyl 4-diphosphate + H2O + NAD+  (cytosol)
   Genes: WP_067876578.1

11. 1-hydroxy-2-methyl-2-(E)-butenyl 4-diphosphate reductase (dmpp), EC 1.17.1.2
   H+ + 1-hydroxy-2-methyl-2-(E)-butenyl 4-diphosphate + NADH => Dimethylallyl diphosphate + H2O + NAD+  (cytosol)
   Genes: WP_067870307.1 or WP_067875662.1

12. Dimethylallyltranstransferase, EC 2.5.1.1
   Dimethylallyl diphosphate + Isopentenyl diphosphate => Geranyl diphosphate + Diphosphate  (cytosol)
   Genes: WP_067876540.1 or WP_084473733.1

13. Geranyltranstransferase, EC 2.5.1.10
   Geranyl diphosphate + Isopentenyl diphosphate => Farnesyl diphosphate + Diphosphate  (cytosol)
   Genes: WP_084473733.1 or WP_084473865.1 or WP_084475130.1

14. Octaprenyl pyrophosphate synthase, EC 2.5.1.90
   Farnesyl diphosphate + 5 Isopentenyl diphosphate => All-trans-Octaprenyl diphosphate + 5 Diphosphate  (cytosol)
   Genes: WP_067877054.1

15. 1,4-dihydroxy-2-naphthoate octaprenyltransferase
   1,4-Dihydroxy-2-naphthoate + All-trans-Octaprenyl diphosphate => 2-Demethylmenaquinone 8 + CO2 + H+ + Diphosphate  (cytosol)
   Genes: WP_067877005.1

16. Isopentenyl-diphosphate D-isomerase, EC 5.3.3.2
   Isopentenyl diphosphate <=> Dimethylallyl diphosphate  (cytosol)
   Genes: WP_067875864.1

17. 1-hydroxy-2-methyl-2-(E)-butenyl 4-diphosphate reductase (ipdp), EC 1.17.1.2
   H+ + 1-hydroxy-2-methyl-2-(E)-butenyl 4-diphosphate + NADH => H2O + Isopentenyl diphosphate + NAD+  (cytosol)
   Genes: WP_067870307.1 or WP_067875662.1

18. Pyridoxine 5'-phosphate synthase
   1-deoxy-D-xylulose 5-phosphate + NAD+ + O-Phospho-4-hydroxy-L-threonine => CO2 + H+ + 2 H2O + NADH + Pyridoxine 5'-phosphate + Phosphate  (cytosol)

19. Pyridoxine 5'-phosphate oxidase, EC 1.4.3.5
   O2 + Pyridoxine 5'-phosphate => Hydrogen peroxide + Pyridoxal 5'-phosphate  (cytosol)
   Genes: WP_084474569.1

20. Alanine transaminase
   L-Alanine + Pyridoxal 5'-phosphate => Pyridoxamine 5'-phosphate + Pyruvate  (cytosol)

21. Hypothetical enyme, EC 3.1.3.74
   H2O + Pyridoxamine 5'-phosphate => Phosphate + Pyridoxamine  (cytosol)
   Genes: WP_067878177.1

22. Pyridoxamine 5'-phosphate oxidase, EC 1.4.3.5
   H2O + O2 + Pyridoxamine 5'-phosphate => Hydrogen peroxide + Ammonium + Pyridoxal 5'-phosphate  (cytosol)
   Genes: WP_084474569.1

23. Pyridoxal 5-phosphate phosphatase, EC 3.1.3.74
   H2O + Pyridoxal 5'-phosphate => Phosphate + Pyridoxal  (cytosol)
   Genes: WP_067870512.1 or WP_067878177.1 or WP_084473818.1

24. Pyridoxal kinase, EC 2.7.1.35
   ATP + Pyridoxal => ADP + H+ + Pyridoxal 5'-phosphate  (cytosol)

25. Pyridoxine 5-phosphate phosphatase, EC 3.1.3.74
   H2O + Pyridoxine 5'-phosphate => Phosphate + Pyridoxine  (cytosol)
   Genes: WP_067878177.1 or WP_084473818.1

26. Thiazole phosphate synthesis
   ATP + L-Cysteine + 1-deoxy-D-xylulose 5-phosphate + L-Tyrosine => 4-Methyl-5-(2-phosphoethyl)-thiazole + L-Alanine + AMP + CO2 + H+ + H2O + Diphosphate + 4-Hydroxy-benzyl alcohol  (cytosol)
   Genes: WP_067878056.1 or WP_067878168.1

27. Thiamine-phosphate diphosphorylase, EC 2.5.1.3
   2-Methyl-4-amino-5-hydroxymethylpyrimidine diphosphate + 4-Methyl-5-(2-phosphoethyl)-thiazole + H+ => Diphosphate + Thiamin monophosphate  (cytosol)
   Genes: WP_067878171.1

28. Thiamine-phosphate kinase, EC 2.7.4.16
   ATP + Thiamin monophosphate => ADP + Thiamine diphosphate  (cytosol)
   Genes: WP_067876643.1

29. 2-oxoglutarate decarboxylase, EC 4.1.1.71
   2-Oxoglutarate + H+ + Thiamine diphosphate => CO2 + Succinate semialdehyde-thiamin diphosphate anion  (cytosol)
   Genes: WP_067877029.1

30. 2-succinyl-6-hydroxy-2,4-cyclohexadiene 1-carboxylate synthase
   Isochorismate + Succinate semialdehyde-thiamin diphosphate anion => 2-Succinyl-6-hydroxy-2,4-cyclohexadiene-1-carboxylate + Pyruvate + Thiamine diphosphate  (cytosol)
   Genes: WP_067877029.1

31. O-succinylbenzoate-CoA synthase, EC 4.2.1.113
   2-Succinyl-6-hydroxy-2,4-cyclohexadiene-1-carboxylate => H2O + O-Succinylbenzoate  (cytosol)
   Genes: WP_067877445.1

32. O-succinylbenzoate-CoA ligase, EC 6.2.1.26
   ATP + CoA + O-Succinylbenzoate => AMP + Diphosphate + O-Succinylbenzoyl-CoA  (cytosol)
   Genes: WP_067877163.1 or WP_067878319.1

33. Naphthoate synthase, EC 4.1.3.36
   O-Succinylbenzoyl-CoA => CoA + 1,4-Dihydroxy-2-naphthoate  (cytosol)
   Genes: WP_067877170.1

34. Thiamin pyrophosphatase, EC 3.6.1.15
   H2O + Thiamine diphosphate => H+ + Phosphate + Thiamin monophosphate  (cytosol)
   Genes: WP_067874643.1

35. S-adenosylmethione:2-demthylmenaquinole methyltransferase (menaquinone 8), EC 2.1.1.163
   2-Demethylmenaquinol 8 + S-Adenosyl-L-methionine => S-Adenosyl-L-homocysteine + H+ + Menaquinol 8  (cytosol)
   Genes: WP_067875665.1 or WP_067877533.1

36. 5-amino-6-(5-phosphoribosylamino)uracil reductase, EC 1.1.1.193
   5-Amino-6-(5'-phosphoribosylamino)uracil + H+ + NADPH => 5-Amino-6-(5'-phosphoribitylamino)uracil + NADP+  (cytosol)
   Genes: WP_067874931.1

37. Pyrimidine phosphatase, EC 3.1.3.-
   5-Amino-6-(5'-phosphoribitylamino)uracil + H2O => 4-(1-D-Ribitylamino)-5-aminouracil + Phosphate  (cytosol)

38. Riboflavin synthase, EC 2.5.1.78
   4-(1-D-Ribitylamino)-5-aminouracil + 3,4-dihydroxy-2-butanone 4-phosphate => 6,7-Dimethyl-8-(1-D-ribityl)lumazine + 2 H2O + Phosphate  (cytosol)
   Genes: WP_067867918.1 or (WP_067872279.1 and WP_067872285.1)

39. Riboflavin synthase, EC 2.5.1.9
   2 6,7-Dimethyl-8-(1-D-ribityl)lumazine => 4-(1-D-Ribitylamino)-5-aminouracil + Riboflavin  (cytosol)
   Genes: WP_067867918.1 or (WP_067872279.1 and WP_067872285.1)

40. Riboflavin kinase, EC 2.7.1.26
   ATP + Riboflavin => ADP + FMN + H+  (cytosol)
   Genes: WP_067871332.1 or WP_067878477.1

41. FMN adenylyltransferase, EC 2.7.7.2
   ATP + FMN + H+ => FAD + Diphosphate  (cytosol)
   Genes: WP_067878477.1

42. FMN reductase, EC 1.5.1.42
   FMN + H+ + NADH => Reduced FMN + NAD+  (cytosol)
   Genes: WP_067872330.1 or WP_067878513.1 or WP_067880901.1

43. FMN reductase, EC 1.5.1.39
   FMN + H+ + NADPH => Reduced FMN + NADP+  (cytosol)
   Genes: WP_067872330.1 or WP_067880901.1

44. Aspartate 1-decarboxylase, EC 4.1.1.15
   L-Aspartate + H+ => Beta-Alanine + CO2  (cytosol)
   Genes: WP_067870838.1 or WP_067871256.1

45. Pantothenate synthase, EC 6.3.2.1
   Beta-Alanine + ATP + (R)-Pantoate => AMP + H+ + (R)-Pantothenate + Diphosphate  (cytosol)
   Genes: WP_067870919.1

46. Pantothenate kinase, EC 2.7.1.33
   ATP + (R)-Pantothenate => D-4'-Phosphopantothenate + ADP + H+  (cytosol)
   Genes: WP_067869712.1 or WP_067870839.1

47. Phosphopantothenate-cysteine ligase, EC 6.3.2.5
   D-4'-Phosphopantothenate + CTP + L-Cysteine => N-((R)-4-Phosphopantothenoyl)-L-cysteine + CMP + H+ + Diphosphate  (cytosol)
   Genes: WP_067872251.1

48. Phosphopantothenoylcysteine decarboxylase, EC 4.1.1.36
   N-((R)-4-Phosphopantothenoyl)-L-cysteine + H+ => CO2 + Pantetheine 4'-phosphate  (cytosol)
   Genes: WP_067872251.1

49. Pantetheine-phosphate adenylyltransferase, EC 2.7.7.3
   ATP + H+ + Pantetheine 4'-phosphate => Dephospho-CoA + Diphosphate  (cytosol)
   Genes: WP_067876367.1

50. Dephospho-CoA kinase, EC 2.7.1.24
   ATP + Dephospho-CoA => ADP + CoA + H+  (cytosol)
   Genes: WP_067875656.1

51. L-aspartate oxidase, EC 1.5.99
   L-Aspartate + Fumarate => H+ + Iminoaspartate + Succinate  (cytosol)
   Genes: WP_067875920.1

52. Quinolinate synthase, EC 2.5.1.72
   Dihydroxyacetone phosphate + Iminoaspartate => 2 H2O + Phosphate + Quinolinate  (cytosol)
   Genes: WP_067875768.1

53. Nicotinate-nucleotide diphosphorylase (carboxylating), EC 2.4.2.19
   2 H+ + 5-Phospho-alpha-D-ribose 1-diphosphate + Quinolinate => CO2 + Nicotinate D-ribonucleotide + Diphosphate  (cytosol)
   Genes: WP_067875918.1

54. Biotin synthase (ala-L producing)
   L-Cysteine + Dethiobiotin => L-Alanine + Biotin + 2 H+  (cytosol)
   Genes: WP_067875780.1

55. Biotin synthase, EC 2.8.1.6
   Dethiobiotin + 2 Sulfur <=> Biotin + Hydrogen sulfide  (cytosol)
   Genes: WP_067875780.1

56. Cobinamide adenyltransferase, EC 2.5.1.17
   ATP + Cobinamide + H+ <=> Adenosyl cobinamide + Inorganic triphosphate  (cytosol)
   Genes: WP_067876607.1

57. Cob(I)alamin adenosyltransferase, EC 2.5.1.17
   ATP + Cob(I)alamin + H+ <=> Adenosylcobalamin + Inorganic triphosphate  (cytosol)
   Genes: WP_067876607.1

58. Cobinamide adenyltransferase
   ATP + Cobinamide + H2O => Adenosyl cobinamide + Phosphate + Diphosphate  (cytosol)

59. Cob(I)alamin adenosyltransferase, EC 2.5.1.17
   ATP + Cob(I)alamin + H2O => Adenosylcobalamin + Phosphate + Diphosphate  (cytosol)

60. 3,4-Dihydroxy-2-butanone-4-phosphate synthase, EC 4.1.99.12
   D-Ribulose 5-phosphate => 3,4-dihydroxy-2-butanone 4-phosphate + Formate + H+  (cytosol)

61. Erythrose 4-phosphate dehydrogenase, EC 1.2.1.72
   D-Erythrose 4-phosphate + H2O + NAD+ <=> 4-Phospho-D-erythronate + 2 H+ + NADH  (cytosol)

62. Erythronate 4-phosphate (4per) dehydrogenase, EC 1.1.1.290
   4-Phospho-D-erythronate + NAD+ <=> H+ + NADH + 2-Oxo-3-hydroxy-4-phosphobutanoate  (cytosol)

63. O-Phospho-4-hydroxy-L-threonine:2-oxoglutarate aminotransferase, EC 2.6.1.52
   L-Glutamate + 2-Oxo-3-hydroxy-4-phosphobutanoate <=> 2-Oxoglutarate + O-Phospho-4-hydroxy-L-threonine  (cytosol)
   Genes: WP_067872923.1

64. 4-Hydroxy-L-threonine synthase, EC 4.2.3.1
   H2O + O-Phospho-4-hydroxy-L-threonine => 4-Hydroxy-L-threonine + Phosphate  (cytosol)
   Genes: WP_067871455.1

65. 4-Hydroxy-L-threonine kinase, EC 2.7.1
   4-Hydroxy-L-threonine + ATP => ADP + H+ + O-Phospho-4-hydroxy-L-threonine  (cytosol)

66. FAD reductase, EC 1.5.1.45
   FAD + H+ + NADH => FADH2 + NAD+  (cytosol)
   Genes: WP_067870884.1

67. GDP diphosphokinase, EC 2.7.6.5
   ATP + GDP => AMP + H+ + Guanosine 3',5'-bis(diphosphate)  (cytosol)

68. Guanosine-3',5'-bis(diphosphate) 3'-diphosphatase, EC 3.1.7.2
   H2O + Guanosine 3',5'-bis(diphosphate) => GDP + Diphosphate  (cytosol)
   Genes: WP_084473969.1

69. Gamma-glutamylcysteine synthetase, EC 6.3.2.2
   ATP + L-Cysteine + L-Glutamate => ADP + Gamma-L-Glutamyl-L-cysteine + H+ + Phosphate  (cytosol)
   Genes: WP_067869946.1

70. Glutathione synthetase, EC 6.3.2.3
   ATP + Gamma-L-Glutamyl-L-cysteine + Glycine => ADP + Reduced glutathione + H+ + Phosphate  (cytosol)

71. Formaldehyde glutathione ligase (spontaneous), EC 4.4.1.22
   Formaldehyde + Reduced glutathione <=> Hydroxymethylglutathione  (cytosol)
   Genes: none (spontaneous)

72. Formaldehyde dehydrogenase, EC 1.1.1, 1.1.1.284
   Hydroxymethylglutathione + NAD+ <=> S-Formylglutathione + H+ + NADH  (cytosol)
   Genes: WP_067868853.1 or WP_067873543.1 or WP_067881664.1

73. S-Formylglutathione hydralase, EC 3.1.2.12
   S-Formylglutathione + H2O => Formate + Reduced glutathione + H+  (cytosol)
   Genes: WP_067875321.1 or WP_084473963.1 or WP_084474022.1 or WP_084474551.1 or WP_084475089.1

74. Glutathione oxidoreductase, EC 1.8.1.7
   Oxidized glutathione + H+ + NADPH <=> 2 Reduced glutathione + NADP+  (cytosol)

75. GTP cyclohydrolase I, EC 3.5.4.16
   GTP + H2O => 2-Amino-4-hydroxy-6-(erythro-1,2,3-trihydroxypropyl)dihydropteridine triphosphate + Formate + H+  (cytosol)
   Genes: WP_067870833.1

76. Dihydroneopterin triphosphate pyrophosphatase, EC 3.6.1.67
   2-Amino-4-hydroxy-6-(erythro-1,2,3-trihydroxypropyl)dihydropteridine triphosphate + H2O => Dihydroneopterin monophosphate + H+ + Diphosphate  (cytosol)
   Genes: WP_067879293.1 or WP_067879473.1 or WP_067879993.1 or WP_067882377.1 or WP_084474181.1

77. Dihydroneopterin monophosphate dephosphorylase, EC 3.6.1.-
   Dihydroneopterin monophosphate + H2O => Dihydroneopterin + Phosphate  (cytosol)
   Genes: WP_067879293.1 or WP_067879993.1 or WP_084473735.1 or WP_084474181.1

78. Dihydroneopterin aldolase reversible, EC 4.1.2.25
   Dihydroneopterin <=> 6-hydroxymethyl dihydropterin + Glycolaldehyde  (cytosol)
   Genes: WP_067870834.1

79. 6-hydroxymethyl-dihydropterin pyrophosphokinase, EC 2.7.6.3
   6-hydroxymethyl dihydropterin + ATP => 6-hydroxymethyl-dihydropterin pyrophosphate + AMP + H+  (cytosol)

80. GTP diphosphokinase, EC 2.7.6.5
   ATP + GTP => AMP + Guanosine 3'-diphosphate 5'-triphosphate + H+  (cytosol)
   Genes: WP_067872095.1 or WP_067878242.1

81. Guanosine 3'-diphosphate 5'-triphosphate 3'-diphosphatase, EC 3.1.7.2
   Guanosine 3'-diphosphate 5'-triphosphate + H2O => GTP + Diphosphate  (cytosol)
   Genes: WP_084473969.1

82. Hydroxymethylpyrimidine kinase (ATP), EC 2.7.1.49
   4-Amino-5-hydroxymethyl-2-methylpyrimidine + ATP => 4-Amino-2-methyl-5-phosphomethylpyrimidine + ADP + H+  (cytosol)
   Genes: WP_067878026.1 or WP_067881930.1

83. Phosphomethylpyrimidine kinase, EC 2.7.4.7
   4-Amino-2-methyl-5-phosphomethylpyrimidine + ATP => 2-Methyl-4-amino-5-hydroxymethylpyrimidine diphosphate + ADP  (cytosol)
   Genes: WP_067878026.1 or WP_067881930.1

84. 2-Methyl-4-amino-5-hydroxymethylpyrimidine diphosphatase
   2-Methyl-4-amino-5-hydroxymethylpyrimidine diphosphate + H2O => 4-Amino-2-methyl-5-phosphomethylpyrimidine + H+ + Phosphate  (cytosol)
   Genes: WP_067874643.1

85. Isochorismate synthase, EC 5.4.4.2
   Chorismate <=> Isochorismate  (cytosol)
   Genes: WP_067877272.1

86. Isochorismatase, EC 3.3.2.1
   H2O + Isochorismate => 2,3-Dihydro-2,3-dihydroxybenzoate + Pyruvate  (cytosol)

87. 2,3-dihydro-2,3-dihydroxybenzoate dehydrogenase, EC 1.3.1.28
   2,3-Dihydro-2,3-dihydroxybenzoate + NAD+ <=> 2,3-Dihydroxybenzoate + H+ + NADH  (cytosol)
   Genes: WP_067867982.1 or WP_067879851.1

88. 2,3-dihydroxybenzoate adenylate synthase, EC 2.7.7.58
   2,3-Dihydroxybenzoate + ATP + H+ => (2,3-Dihydroxybenzoyl)adenylate + Diphosphate  (cytosol)
   Genes: WP_067872994.1 or WP_067880218.1

89. Enterochelin synthase
   3 (2,3-Dihydroxybenzoyl)adenylate + 3 L-seryl-AMP => 6 AMP + Enterochelin + 9 H+  (cytosol)
   Genes: WP_067876024.1 or WP_067878449.1

90. Enterochelin synthase
   3 (2,3-Dihydroxybenzoyl)adenylate + 3 L-seryl-AMP => 6 AMP + Enterochelin + 6 H+  (cytosol)
   Genes: WP_067878449.1

91. 2,3-dihydroxybenzoate adenylate synthase, EC 2.7.7.58
   2,3-Dihydroxybenzoate + ATP => (2,3-Dihydroxybenzoyl)adenylate + Diphosphate  (cytosol)
   Genes: WP_067880218.1

92. 3-methyl-2-oxobutanoate hydroxymethyltransferase, EC 2.1.2.11
   3-Methyl-2-oxobutanoate + H2O + 5,10-Methylenetetrahydrofolate => 2-Dehydropantoate + 5,6,7,8-Tetrahydrofolate  (cytosol)
   Genes: WP_084473762.1

93. 2-dehydropantoate 2-reductase, EC 1.1.1.169
   2-Dehydropantoate + H+ + NADPH => NADP+ + (R)-Pantoate  (cytosol)
   Genes: WP_067874848.1

94. NAD diphosphatase, EC 3.6.1.9
   H2O + NAD+ => AMP + 2 H+ + NMN  (cytosol)
   Genes: WP_067876151.1 or WP_084474211.1

95. NMN nucleosidase, EC 3.2.2.14
   H2O + NMN => H+ + Nicotinamide + Alpha-D-Ribose 5-phosphate  (cytosol)

96. Nicotinamidase, EC 3.5.1.19
   H2O + Nicotinamide => Nicotinate + Ammonium  (cytosol)
   Genes: WP_067880774.1

97. Nicotinic acid mononucleotide pyrophosphorylase, EC 6.3.4.21
   ATP + H2O + Nicotinate + 5-Phospho-alpha-D-ribose 1-diphosphate => ADP + Nicotinate D-ribonucleotide + Phosphate + Diphosphate  (cytosol)
   Genes: WP_084475587.1

98. NAD kinase, EC 2.7.1.23
   ATP + NAD+ => ADP + H+ + NADP+  (cytosol)
   Genes: WP_067879455.1

99. NAD synthase (nh3), EC 6.3.1.5
   ATP + Deamino-NAD+ + Ammonium => AMP + H+ + NAD+ + Diphosphate  (cytosol)
   Genes: WP_067868318.1

100. Ribosylnicotinamide kinase, EC 2.7.1.22
   ATP + N Ribosylnicotinamide C11H15N2O5 => ADP + H+ + NMN  (cytosol)
   Genes: WP_084475707.1

101. (L-seryl)adenylate synthase
   ATP + H+ + L-Serine <=> Diphosphate + L-seryl-AMP  (cytosol)
   Genes: WP_067874380.1

102. Coproporphyrinogen oxidase (O2 required), EC 1.3.3.3
   Coproporphyrinogen III + 2 H+ + O2 => 2 CO2 + 2 H2O + Protoporphyrinogen IX  (cytosol)
   Genes: WP_067868499.1

103. Protoporphyrinogen oxidase (aerobic), EC 1.3.3.4
   1.5 O2 + Protoporphyrinogen IX => 3 H2O + Protoporphyrin  (cytosol)
   Genes: WP_067874940.1 or WP_084474321.1

104. Ferrochelatase, EC 4.99.1.1
   Fe2+ + Protoporphyrin => 2 H+ + Protoheme  (cytosol)
   Genes: WP_084475270.1

105. Glutamate-1-semialdehyde aminotransferase, EC 5.4.3.8
   L-Glutamate 1-semialdehyde <=> 5-Amino-4-oxopentanoate  (cytosol)
   Genes: WP_067876947.1

106. Porphobilinogen synthase, EC 4.2.1.24
   2 5-Amino-4-oxopentanoate => H+ + 2 H2O + Porphobilinogen  (cytosol)
   Genes: WP_067876940.1

107. Hydroxymethylbilane synthase, EC 4.3.1.8
   H2O + 4 Porphobilinogen => Hydroxymethylbilane + 4 Ammonium  (cytosol)
   Genes: WP_067877138.1

108. Uroporphyrinogen-III synthase, EC 4.2.1.75
   Hydroxymethylbilane => H2O + Uroporphyrinogen III  (cytosol)
   Genes: WP_067876927.1

109. Uroporphyrinogen methyltransferase, EC 2.1.1.107
   2 S-Adenosyl-L-methionine + Uroporphyrinogen III => 2 S-Adenosyl-L-homocysteine + Dihydrosirohydrochlorin + H+  (cytosol)
   Genes: WP_067876620.1

110. Sirohydrochlorin dehydrogenase (NAD), EC 1.3.1.76
   Dihydrosirohydrochlorin + NAD+ => H+ + NADH + Sirohydrochlorin  (cytosol)
   Genes: WP_067876620.1

111. Sirohydrochlorin ferrochelatase, EC 4.99.1.4
   Fe2+ + Sirohydrochlorin => 3 H+ + Siroheme  (cytosol)
   Genes: WP_067876620.1

112. SHCHD3
   Dihydrosirohydrochlorin + NAD+ => H+ + NADH + Sirohydrochlorin 2  (cytosol)
   Genes: WP_067876620.1

113. Uroporphyrinogen decarboxylase (uroporphyrinogen III), EC 4.1.1.37
   4 H+ + Uroporphyrinogen III => 4 CO2 + Coproporphyrinogen III  (cytosol)
   Genes: WP_067874942.1

114. Glutamyl-tRNA reductase, EC 1.2.1.70
   L-Glutamyl-tRNA(Glu) + H+ + NADPH => L-Glutamate 1-semialdehyde + NADP+ + TRNA (Glu)  (cytosol)
   Genes: WP_067876923.1

115. Glutamyl-tRNA synthetase, EC 6.1.1.24
   ATP + L-Glutamate + TRNA (Glu) => AMP + L-Glutamyl-tRNA(Glu) + Diphosphate  (cytosol)
   Genes: WP_067870630.1

Genes: WP_067874643.1, WP_067871455.1, WP_067872189.1, WP_067875387.1, WP_067875665.1, WP_067877533.1, WP_067874931.1, WP_067870838.1, WP_067871256.1, WP_067875920.1, WP_067875780.1, WP_067876607.1, WP_067870367.1, WP_067868499.1, WP_067867982.1, WP_067879851.1, WP_067872994.1, WP_067880218.1, WP_067870202.1, WP_067869335.1, WP_067877005.1, WP_067870834.1, WP_067869476.1, WP_084474099.1, WP_067876540.1, WP_084473733.1, WP_067870307.1, WP_067875662.1, WP_067879293.1, WP_067879993.1, WP_084473735.1, WP_084474181.1, WP_067879473.1, WP_067882377.1, WP_067875656.1, WP_067874848.1, WP_067876699.1, WP_067874948.1, WP_067876533.1, WP_067876024.1, WP_067878449.1, WP_067870884.1, WP_067868853.1, WP_067873543.1, WP_067881664.1, WP_084475270.1, WP_067878477.1, WP_067872330.1, WP_067878513.1, WP_067880901.1, WP_067876947.1, WP_084473969.1, WP_067869946.1, WP_067876923.1, WP_067870630.1, WP_084473865.1, WP_084475130.1, WP_067870833.1, WP_067872095.1, WP_067878242.1, WP_067877138.1, WP_067878026.1, WP_067881930.1, WP_067878177.1, WP_067877272.1, WP_067875864.1, WP_067876578.1, WP_067870923.1, WP_084474110.1, WP_084473762.1, WP_067876151.1, WP_084474211.1, WP_067879455.1, WP_067868318.1, WP_084475587.1, WP_067880774.1, WP_067875918.1, WP_067877170.1, WP_067877054.1, WP_067872923.1, WP_067877029.1, WP_067870919.1, WP_084474569.1, WP_084473818.1, WP_067869712.1, WP_067870839.1, WP_067876940.1, WP_067872251.1, WP_067874940.1, WP_084474321.1, WP_067876367.1, WP_067870512.1, WP_067875768.1, WP_067871332.1, WP_067867918.1, WP_067872279.1, WP_067872285.1, WP_084475707.1, WP_067874380.1, WP_067875321.1, WP_084473963.1, WP_084474022.1, WP_084474551.1, WP_084475089.1, WP_067876620.1, WP_067877163.1, WP_067878319.1, WP_067877445.1, WP_067878056.1, WP_067878168.1, WP_067876643.1, WP_067878171.1, WP_067876927.1, WP_067874942.1